CTP biosynthesis via de novo pathway in Hoylesella enoeca

Class: Pyrimidine metabolism. Proteins placed by automatic annotation (unreviewed entries).

Sub-pathway: UDP from UMP (UMPK route)
Step 1 of 1: UMP kinase (EC 2.7.4.22). Genes: pyrH (AS203_01400, A0A0S2KIG6)
  UMP + ATP = UDP + ADP [RHEA:24400]

Sub-pathway: CTP from UDP
Step 2 of 2: CTP synthase (glutamine hydrolyzing) (EC 6.3.4.2). Genes: pyrG (AS203_05850, A0A0S2KL12)
  UTP + L-glutamine + ATP + H2O = CTP + L-glutamate + ADP + phosphate + 2 H(+) [RHEA:26426]
  UTP + NH4(+) + ATP = CTP + ADP + phosphate + 2 H(+) [RHEA:16597]
  L-glutamine + H2O = L-glutamate + NH4(+) [RHEA:15889]
